Organism: Avicennia marina
Source: MapMan bin assignment (PLAZA 5.0)

Component eIF3a (2):
MSTRG.18039, MSTRG.27962

Component eIF3j (3):
MSTRG.15930, MSTRG.13183, MSTRG.7294

Component eIF3k (1):
MSTRG.26500

Component eIF3l (1):
MSTRG.1654

Component eIF3m (2):
MSTRG.15442, MSTRG.3364

Component eIF3b (1):
MSTRG.20407

Component eIF3c (2):
MSTRG.11472 MSTRG.4370

Component eIF3d (1):
MSTRG.15878

Component eIF3e (1):
MSTRG.6406

Component eIF3f (1):
MSTRG.8969

Component eIF3g (1):
MSTRG.20392

Component eIF3h (1):
MSTRG.21977

Component eIF3i (1):
MSTRG.1603

MapMan bin: Protein biosynthesis > translation initiation > Pre-Initiation Complex (PIC) module > eIF3 mRNA-to-PIC binding complex
Identifier: 17.4.1.3
Parent bin: Protein biosynthesis > translation initiation > Pre-Initiation Complex (PIC) module
Child terms with annotated genes: Protein biosynthesis > translation initiation > Pre-Initiation Complex (PIC) module > eIF3 mRNA-to-PIC binding complex > component eIF3a (2); Protein biosynthesis > translation initiation > Pre-Initiation Complex (PIC) module > eIF3 mRNA-to-PIC binding complex > component eIF3j (3); Protein biosynthesis > translation initiation > Pre-Initiation Complex (PIC) module > eIF3 mRNA-to-PIC binding complex > component eIF3k (1); Protein biosynthesis > translation initiation > Pre-Initiation Complex (PIC) module > eIF3 mRNA-to-PIC binding complex > component eIF3l (1); Protein biosynthesis > translation initiation > Pre-Initiation Complex (PIC) module > eIF3 mRNA-to-PIC binding complex > component eIF3m (2); Protein biosynthesis > translation initiation > Pre-Initiation Complex (PIC) module > eIF3 mRNA-to-PIC binding complex > component eIF3b (1); Protein biosynthesis > translation initiation > Pre-Initiation Complex (PIC) module > eIF3 mRNA-to-PIC binding complex > component eIF3c (2); Protein biosynthesis > translation initiation > Pre-Initiation Complex (PIC) module > eIF3 mRNA-to-PIC binding complex > component eIF3d (1); Protein biosynthesis > translation initiation > Pre-Initiation Complex (PIC) module > eIF3 mRNA-to-PIC binding complex > component eIF3e (1); Protein biosynthesis > translation initiation > Pre-Initiation Complex (PIC) module > eIF3 mRNA-to-PIC binding complex > component eIF3f (1); Protein biosynthesis > translation initiation > Pre-Initiation Complex (PIC) module > eIF3 mRNA-to-PIC binding complex > component eIF3g (1); Protein biosynthesis > translation initiation > Pre-Initiation Complex (PIC) module > eIF3 mRNA-to-PIC binding complex > component eIF3h (1); Protein biosynthesis > translation initiation > Pre-Initiation Complex (PIC) module > eIF3 mRNA-to-PIC binding complex > component eIF3i (1)
